(S)-allantoin degradation in Pseudomonas prosekii

Class: Nitrogen metabolism. Proteins placed by automatic annotation (unreviewed entries).

Sub-pathway: (S)-ureidoglycolate from allantoate (aminidohydrolase route)
Step 1 of 1: allantoicase (EC 3.5.3.4). Genes: alc (CS078_20010, A0A3L8CG71)
  allantoate + H2O = (S)-ureidoglycolate + urea [RHEA:11016]

Not placed at a step:
Member: ureidoglycolate lyase (EC 4.3.2.3). Genes: allA (CS078_20005, A0A1H1PUI9)
  (S)-ureidoglycolate = urea + glyoxylate [RHEA:11304]
